Glycolysis in Pandoraea pneumonica

Class: Carbohydrate degradation. Proteins placed by automatic annotation (unreviewed entries).

Sub-pathway: D-glyceraldehyde 3-phosphate and glycerone phosphate from D-glucose
Step 2 of 4: glucose-6-phosphate isomerase (EC 5.3.1.9). Genes: pgi (PPN31114_00349, A0A5E4RR82)
  alpha-D-glucose 6-phosphate = beta-D-fructose 6-phosphate [RHEA:11816]
Step 4 of 4: fructose-bisphosphate aldolase (EC 4.1.2.13). Genes: PPN31114_04499 (A0A5E4YG73)
  beta-D-fructose 1,6-bisphosphate = D-glyceraldehyde 3-phosphate + dihydroxyacetone phosphate [RHEA:14729]

Sub-pathway: D-glyceraldehyde 3-phosphate from glycerone phosphate
Step 1 of 1: triose-phosphate isomerase (EC 5.3.1.1). Genes: tpiA (PPN31114_01485, A0A5E4TI34)
  D-glyceraldehyde 3-phosphate = dihydroxyacetone phosphate [RHEA:18585]

Sub-pathway: pyruvate from D-glyceraldehyde 3-phosphate
Step 2 of 5: phosphoglycerate kinase (EC 2.7.2.3). Genes: pgk (PPN31114_04501, A0A5E4YGB1)
  (2R)-3-phosphoglycerate + ATP = (2R)-3-phospho-glyceroyl phosphate + ADP [RHEA:14801]
Step 3 of 5: phosphoglycerate mutase (2,3-diphosphoglycerate-dependent) (EC 5.4.2.11); phosphoglycerate mutase (2,3-diphosphoglycerate-independent) (EC 5.4.2.12). Genes: gpmA_1 (PPN31114_00186, A0A5E4RH95), gpmA_2 (PPN31114_02622, A0A5E4VE13)
  (2R)-2-phosphoglycerate = (2R)-3-phosphoglycerate [RHEA:15901]
Step 4 of 5: phosphopyruvate hydratase (EC 4.2.1.11). Genes: eno_1 (PPN31114_00177, A0A5E4RL41), eno_2 (PPN31114_01508, A0A5E4TL75)
  (2R)-2-phosphoglycerate = phosphoenolpyruvate + H2O [RHEA:10164]
Step 5 of 5: pyruvate kinase (EC 2.7.1.40). Genes: pykA (PPN31114_04500, A0A5E4YG38)
  pyruvate + ATP = phosphoenolpyruvate + ADP + H(+) [RHEA:18157]
